Methionine Metabolism in Stenotrophomonas panacihumi JCM 16536
Subsystem of EMBL GEMs Stenotrophomonas panacihumi JCM 16536, a genome-scale metabolic model of Stenotrophomonas panacihumi JCM 16536. It holds 14 reactions and 13 genes.
The model file names no subsystems; reactions are grouped by the subsystem or pathway that their identifiers have in BiGG, VMH, KEGG or MetaCyc, so a group may be only a fragment of its pathway.

1. Adenosylhomocysteinase (AHCi), EC 3.3.1.1
   S-Adenosyl-L-homocysteine + H2O ⇌ Adenosine + L-Homocysteine  (cytosol)
   Genes: WP_057648160.1

2. Cystathionine beta synthase (CYSTS), EC 4.2.1.22
   L-Homocysteine + L-Serine → L-Cystathionine + H2O  (cytosol)
   Genes: WP_057646316.1

3. Cystathionine g lyase (CYSTGL), EC 4.4.1.1
   L-Cystathionine + H2O → 2-Oxobutanoate + L-Cysteine + Ammonium  (cytosol)
   Genes: WP_057646315.1

4. Metb1 (METB1), EC 2.5.1.48
   L-Cysteine + O Acetyl L homoserine → Acetate + L-Cystathionine + H+  (cytosol)

5. O-succinylhomoserine lyase (L-cysteine) (SHSL1), EC 2.5.1.48
   L-Cysteine + O-Succinyl-L-homoserine → L-Cystathionine + H+ + Succinate  (cytosol)
   Genes: WP_057644617.1

6. Methionine synthase (METS), EC 2.1.1.13
   5-Methyltetrahydrofolate + L-Homocysteine → H+ + L-Methionine + 5,6,7,8-Tetrahydrofolate  (cytosol)
   Genes: WP_057642440.1 or WP_057646249.1

7. Methionine adenosyltransferase (METAT), EC 2.5.1.6
   ATP + H2O + L-Methionine → S-Adenosyl-L-methionine + Phosphate + Diphosphate  (cytosol)
   Genes: WP_057648153.1

8. Methionine oxidation (spontaneous) (METOX1s)
   Hydrogen peroxide + L-Methionine → H2O + L-Methionine Sulfoxide  (cytosol)
   Genes: none (spontaneous)

9. L-methionine-S-oxide reductase (METSOXR1), EC 1.8.4.14
   L-Methionine Sulfoxide + Reduced thioredoxin → H2O + L-Methionine + Oxidized thioredoxin  (cytosol)
   Genes: (WP_057642868.1 and WP_057646023.1) or (WP_057646023.1 and WP_057649368.1)

10. Methionine oxidation 2 (spontaneous) (METOX2s)
   Hydrogen peroxide + L-Methionine → H2O + L-methionine-R-sulfoxide  (cytosol)
   Genes: none (spontaneous)

11. L-methionine-R-sulfoxide reductase (METSOXR2), EC 1.8.4.14
   L-methionine-R-sulfoxide + Reduced thioredoxin → H2O + L-Methionine + Oxidized thioredoxin  (cytosol)
   Genes: (WP_057642868.1 and WP_057646391.1) or (WP_057646391.1 and WP_057649368.1)

12. METS (METS_1), EC 2.1.1.13
   5-Methyltetrahydrofolate + L-Homocysteine → L-Methionine + 5,6,7,8-Tetrahydrofolate  (cytosol)
   Genes: WP_057642440.1 or WP_057646249.1

13. Homoserine O trans acetylase (HSERTA), EC 2.3.1.31
   Acetyl-CoA + L-Homoserine ⇌ CoA + O Acetyl L homoserine  (cytosol)
   Genes: WP_057644614.1 or WP_057647862.1

14. Homoserine O-succinyltransferase (HSST), EC 2.3.1.46
   L-Homoserine + Succinyl-CoA → CoA + O-Succinyl-L-homoserine  (cytosol)

Genes: WP_057648160.1, WP_057646315.1, WP_057646316.1, WP_057644614.1, WP_057647862.1, WP_057648153.1, WP_057642440.1, WP_057646249.1, WP_057642868.1, WP_057646023.1, WP_057649368.1, WP_057646391.1, WP_057644617.1